Urate degradation in Eumeta japonica

Class: Purine metabolism. Proteins placed by automatic annotation (unreviewed entries).

Sub-pathway: (S)-allantoin from urate
Step 1 of 3: factor independent urate hydroxylase (EC 1.7.3.3). Genes: Uro (EVAR_28158_1, A0A4C1VEZ2)
  urate + O2 + H2O = 5-hydroxyisourate + H2O2 [RHEA:21368]
